# Mismatch repair - Paenibacillus polygoni
KEGG pathway ppog03430
Organism: Paenibacillus polygoni (Prokaryotes > Bacteria > Bacilli > Paenibacillus)
Projected from a reference pathway through KEGG orthologs, so not all of it need apply to this organism.
Class: Genetic Information Processing > Replication and repair

DNA mismatch repair (MMR) is a highly conserved biological pathway that plays a key role in maintaining genomic stability. MMR corrects DNA mismatches generated during DNA replication, thereby preventing mutations from becoming permanent in dividing cells. MMR also suppresses homologous recombination and was recently shown to play a role in DNA damage signaling. Defects in MMR are associated with genome-wide instability, predisposition to certain types of cancer including HNPCC, resistance to certain chemotherapeutic agents, and abnormalities in meiosis and sterility in mammalian systems. The Escherichia coli MMR pathway has been extensively studied and is well characterized. In E. coli, the mismatch-activated MutS-MutL-ATP complex licenses MutH to incise the nearest unmethylated GATC sequence. UvrD and an exonuclease generate a gap. This gap is filled by pol III and DNA ligase. The GATC sites are then methylated by Dam. Several human MMR proteins have been identified based on their homology to E. coli MMR proteins. These include human homologs of MutS and MutL. Although E. coli MutS and MutL proteins are homodimers, human MutS and MutL homologs are heterodimers. The role of hemimethylated dGATC sites as a signal for strand discrimination is not conserved from E. coli to human. Human MMR is presumed to be nick-directed in vivo, and is thought to discriminate daughter and template strands using a strand-specific nick.

Genes:
mutS (QPK24_15760): DNA mismatch repair protein MutS [K03555]
QPK24_07165: endonuclease MutS2 [K07456]
QPK24_18605: DNA mismatch repair protein MutS [K07456]
mutL (QPK24_15755): DNA mismatch repair endonuclease MutL [K03572]
QPK24_02430: UvrD-helicase domain-containing protein [K03657; EC 5.6.2.4]
helD (QPK24_08465): RNA polymerase recycling motor HelD [K03657; EC 5.6.2.4]
QPK24_18870: UvrD-helicase domain-containing protein [K03657; EC 5.6.2.4]
pcrA (QPK24_21370): DNA helicase PcrA [K03657; EC 5.6.2.4]
xseA (QPK24_16720): exodeoxyribonuclease VII large subunit [K03601; EC 3.1.11.6]
xseB (QPK24_16715): exodeoxyribonuclease VII small subunit [K03602; EC 3.1.11.6]
recJ (QPK24_18940): single-stranded-DNA-specific exonuclease RecJ [K07462; EC 3.1.-.-]
ssb (QPK24_23415): single-stranded DNA-binding protein [K03111]
QPK24_07625: DNA polymerase III subunit alpha [K02337; EC 2.7.7.7]
QPK24_09130: PolC-type DNA polymerase III [K03763; EC 2.7.7.7]
dnaN (QPK24_00010): DNA polymerase III subunit beta [K02338; EC 2.7.7.7]
dnaN (QPK24_23050): DNA polymerase III subunit beta [K02338; EC 2.7.7.7]
dnaX (QPK24_00625): DNA polymerase III subunit gamma/tau [K02343; EC 2.7.7.7]
holA (QPK24_18285): DNA polymerase III subunit delta [K02340; EC 2.7.7.7]
holB (QPK24_00115): DNA polymerase III subunit delta' [K02341; EC 2.7.7.7]
QPK24_08225: exonuclease domain-containing protein [K02342; EC 2.7.7.7]
ligA (QPK24_21365): NAD-dependent DNA ligase LigA [K01972; EC 6.5.1.2]
